Pathway: RNA polymerase - Methylorubrum populi
KEGG pathway mpo03020
Organism: Methylorubrum populi (Prokaryotes > Bacteria > Alphaproteobacteria > Methylorubrum)
Projected from a reference pathway through KEGG orthologs, so not all of it need apply to this organism.
Class: Genetic Information Processing > Transcription

Genes:
- Mpop_4499: DNA-directed RNA polymerase, beta subunit [K03043; EC 2.7.7.6]
- Mpop_4500: DNA-directed RNA polymerase, beta' subunit [K03046; EC 2.7.7.6]
- Mpop_2139: DNA-directed RNA polymerase, alpha subunit [K03040; EC 2.7.7.6]
- Mpop_3393: DNA-directed RNA polymerase, omega subunit [K03060; EC 2.7.7.6]
